Organism: Arachis duranensis

Inferred computationally, by protein orthology, from the curated rice pathway; names of forms and residue numbers follow that pathway's proteins.

Steps:

Step 1. Lysine decarboxylase
Inputs: L-Lys
Outputs: CO2 + cadaverine
Location: cytosol
Enzyme or catalyst: adenosinemethionine decarboxylase with lysine decarboxylase activity, lysine decarboxylase activity (EC 4.1.1.18)
Where:
  L-Lys = L-lysinium(1+)
  adenosinemethionine decarboxylase with lysine decarboxylase activity = any of Homologues of adenosinemethionine decarboxylase (LOC_Os04g42090), Homologues of adenosinemethionine decarboxylase (LOC_Os09g25625)
  Homologues of adenosinemethionine decarboxylase (LOC_Os04g42090) = any of Aradu.S9A1G, Aradu.A5HRL, Aradu.B8GCY
  Homologues of adenosinemethionine decarboxylase (LOC_Os09g25625) = any of Aradu.S9A1G, Aradu.A5HRL, Aradu.B8GCY

Genes (3): Aradu.A5HRL, Aradu.B8GCY, Aradu.S9A1G

These steps make up the pathway: Lysine degradation I
Plant Reactome R-ADU-1119446; GO: L-lysine catabolic process (GO:0019477)

Parent pathway: Amino acid catabolism